EMBL GEMs Komagataeibacter hansenii ATCC 23769: Oxidative Phosphorylation
Organism: Komagataeibacter hansenii ATCC 23769
17 reactions and 20 genes.
The model file names no subsystems; reactions are grouped by the subsystem or pathway that their identifiers have in BiGG, VMH, KEGG or MetaCyc, so a group may be only a fragment of its pathway.

1. Cytochrome oxidase bo3 (ubiquinol-8: 2.5 protons) (CYTBO3)
   2.5 H+ [cytosol] + 0.5 O2 [cytosol] + Ubiquinol-8 [cytosol] -> H2O [cytosol] + Ubiquinone-8 [cytosol] + 2.5 H+ [extracellular space]
   Genes: WP_003618222.1 and cyoB [WP_003618224_1] and cyoC [WP_003618226_1] and cyoD [WP_003618229_1]

2. Cytochrome oxidase bo3 (ubiquinol-8: 4 protons) (periplasm) (CYTBO3_4pp)
   4 H+ [cytosol] + 0.5 O2 [cytosol] + Ubiquinol-8 [cytosol] -> H2O [cytosol] + Ubiquinone-8 [cytosol] + 4 H+ [periplasm]
   Genes: WP_003618222.1 and cyoB [WP_003618224_1] and cyoC [WP_003618226_1] and cyoD [WP_003618229_1]

3. Glycerol-3-phosphate dehydrogenase (ubiquinone-8) (G3PD5)
   Glycerol 3-phosphate + Ubiquinone-8 -> Dihydroxyacetone phosphate + Ubiquinol-8  (cytosol)
   Genes: WP_003619448.1

4. Glucose dehydrogenase (ubiquinone-8 as acceptor) (GLCDe)
   Ubiquinone-8 [cytosol] + D-Glucose [extracellular space] + H2O [extracellular space] -> Ubiquinol-8 [cytosol] + D-Gluconate [extracellular space] + H+ [extracellular space]
   Genes: WP_003620475.1

5. Glucose dehydrogenase (ubiquinone-8 as acceptor) (periplasm) (GLCDpp)
   Ubiquinone-8 [cytosol] + D-Glucose [periplasm] + H2O [periplasm] -> Ubiquinol-8 [cytosol] + D-Gluconate [periplasm] + H+ [periplasm]
   Genes: WP_003619696.1 or WP_003619945.1 or WP_003620475.1

6. D-lactate dehydrogenase (LDH_D2)
   D-Lactate + Ubiquinone-8 -> Pyruvate + Ubiquinol-8  (cytosol)
   Genes: WP_040511096.1

7. NADH dehydrogenase (ubiquinone-8 ) (NADH5)
   H+ + NADH + Ubiquinone-8 -> NAD+ + Ubiquinol-8  (cytosol)
   Genes: IFJ82_RS10125 [WP_003619461_1] or WP_003621954.1

8. NADPH Quinone Reductase (Ubiquinone-8) (NADPHQR2)
   H+ + NADPH + Ubiquinone-8 -> NADP+ + Ubiquinol-8  (cytosol)
   Genes: WP_003616885.1 or WP_003619849.1

9. Nitrite Reductase (NADH) (NTRIR2x), EC 1.7.1.4
   5 H+ + 3 NADH + Nitrite -> 2 H2O + 3 NAD+ + Ammonium  (cytosol)

10. QRr
   H+ + NADPH + Ubiquinone -> NADP+ + Ubiquinol  (cytosol)
   Genes: WP_040511337.1

11. Thioredoxin reductase (NADPH) (TRDR), EC 1.8.1.9
   H+ + NADPH + Oxidized thioredoxin -> NADP+ + Reduced thioredoxin  (cytosol)
   Genes: ahpF [WP_003619770_1] or trxB [WP_003620512_1] or WP_003621998.1 or WP_040512841.1 or (trxB [WP_003620512_1] and trxA [WP_003622004_1]) or (trxB [WP_003620512_1] and WP_040512841.1)

12. NADH dehydrogenase (menaquinone-8 & 0 protons) (NADH10)
   H+ + Menaquinone 8 + NADH -> Menaquinol 8 + NAD+  (cytosol)
   Genes: WP_003619700.1 or WP_003621954.1

13. Tetrathionate Dehydrogenase menaquinone 8  periplasm (TETDHpp1)
   Menaquinol 8 [cytosol] + Tetrathionate [periplasm] -> Menaquinone 8 [cytosol] + 2 H+ [periplasm] + 2 Thiosulfate [periplasm]

14. NADPH Quinone Reductase (Menaquinone-8) (NADPHQR3)
   H+ + Menaquinone 8 + NADPH -> Menaquinol 8 + NADP+  (cytosol)
   Genes: WP_003619700.1 or WP_003619849.1

15. NADH dehydrogenase (demethylmenaquinone-8 & 0 protons) (NADH9)
   2-Demethylmenaquinone 8 + H+ + NADH -> 2-Demethylmenaquinol 8 + NAD+  (cytosol)
   Genes: WP_003621954.1

16. Tetrathionate Dehydrogenase Demethylmenaquinol 8 periplasm (TETDHpp2)
   2-Demethylmenaquinol 8 [cytosol] + Tetrathionate [periplasm] -> 2-Demethylmenaquinone 8 [cytosol] + 2 H+ [periplasm] + 2 Thiosulfate [periplasm]

17. NADPH Quinone Reductase (2-Demethylmenaquinone-8) (NADPHQR4)
   2-Demethylmenaquinone 8 + H+ + NADPH -> 2-Demethylmenaquinol 8 + NADP+  (cytosol)
   Genes: WP_003619849.1

Genes: WP_003618222.1, cyoB, cyoC, cyoD, WP_003619448.1, WP_003620475.1, WP_003619696.1, WP_003619945.1, WP_040511096.1, WP_003619700.1, WP_003621954.1, IFJ82_RS10125, WP_003616885.1, WP_003619849.1, WP_040511337.1, ahpF, trxB, WP_003621998.1, WP_040512841.1, trxA